RNA processing > mRNA silencing > miRNA pathway > miRNA uridylation and cytidylation > uridylyltransferase (URT1)
Cardamine hirsuta, MapMan bin assignment (PLAZA 5.0)

Identifier: 16.9.2.9.2
Parent bin: RNA processing > mRNA silencing > miRNA pathway > miRNA uridylation and cytidylation

Genes assigned to this bin (1):
- CARHR140840
